A KEGG organism pathway
Organism: Mirounga leonina (Southern elephant seal) (Eukaryotes > Animals > Mammals > Carnivora)
Projected from a reference pathway through KEGG orthologs, so not all of it need apply to this organism.

Reactions
- Riboflavin => FMN. ATP + Riboflavin <=> ADP + FMN (R00549, EC 2.7.1.26). Catalysed by riboflavin kinase: RFK (118026276).
- FMN => FAD. ATP + FMN <=> Diphosphate + FAD (R00161, EC 2.7.7.2). Catalysed by FAD synthetase: FLAD1 (118013866).
- FMN => Riboflavin. FMN + H2O <=> Riboflavin + Orthophosphate (R00548, EC 3.1.3.2). Catalysed by tartrate-resistant acid phosphatase type 5: ACP5 (118005349); low molecular weight phosphotyrosine protein phosphatase: 118007276, 118007329; lysosomal acid phosphatase: ACP2 (118015831).
- Riboflavin => Reduced riboflavin. Reduced riboflavin + NADP+ <=> Riboflavin + NADPH + H+ (R05707, EC 1.5.1.30). Catalysed by biliverdin reductase / flavin reductase: BLVRB (118022653).
- FAD => FMN. FAD + H2O <=> AMP + FMN (R00160, EC 3.6.1.9). Catalysed by ectonucleotide pyrophosphatase/phosphodiesterase family member 1/3: ENPP1 (118000776), ENPP3 (118001368).
- FAD => FADH2. FAD + NADPH + H+ <=> FADH2 + NADP+ (R09520, EC 1.5.1.30). Catalysed by biliverdin reductase / flavin reductase: BLVRB.

Compounds on the reference map, across all species
FAD; GTP; FMN; D-Ribulose 5-phosphate; Dimethylallyl diphosphate; Riboflavin; Ribitol; Reduced riboflavin; 5-Amino-6-(5'-phosphoribosylamino)uracil; 2,5-Diamino-6-(5-phospho-D-ribosylamino)pyrimidin-4(3H)-one; FADH2; Prenol; Lumichrome; Reduced FMN; Dimethylbenzimidazole; 6,7-Dimethyl-8-(D-ribityl)lumazine; 5-Amino-6-(5'-phospho-D-ribitylamino)uracil; 5-Amino-6-(1-D-ribitylamino)uracil; 7-Hydroxy-6-methyl-8-ribityllumazine; L-3,4-Dihydroxybutan-2-one 4-phosphate; 2-Amino-5-formylamino-6-(5-phospho-D-ribosylamino)pyrimidin-4(3H)-one; 2,5-Diamino-6-(5-phospho-D-ribitylamino)pyrimidin-4(3H)-one; Dimethylallyl phosphate; Prenylated FMNH2

This pathway is Riboflavin metabolism - Mirounga leonina (Southern elephant seal).
KEGG pathway mlx00740
Class: Metabolism > Metabolism of cofactors and vitamins

Related pathways
- Pentose phosphate pathway; Pentose and glucuronate interconversions; Purine metabolism; Porphyrin metabolism; Terpenoid backbone biosynthesis
